Organism: Pseudoxanthomonas composti. Proteins placed by automatic annotation (unreviewed entries).

Sub-pathway: (R)-lactate from methylglyoxal
Step 1 of 2: lactoylglutathione lyase (EC 4.4.1.5). Genes: gloA (EPA99_16910, A0A4Q1JS12)
  (R)-S-lactoylglutathione = methylglyoxal + glutathione [RHEA:19069]
Step 2 of 2: hydroxyacylglutathione hydrolase (EC 3.1.2.6). Genes: gloB (EPA99_10695, A0A4Q1JU61)
  an S-(2-hydroxyacyl)glutathione + H2O = a 2-hydroxy carboxylate + glutathione + H(+) [RHEA:21864]

Pathway: methylglyoxal degradation (secondary metabolite metabolism) in Pseudoxanthomonas composti.
